Organism: Homo sapiens

Components:
1. NDUFAB1 (Acyl carrier protein, mitochondrial, UniProt O14561)
2. LYRM7 (Complex III assembly factor LYRM7, UniProt Q5U5X0)

hu.MAP: huMAP3_00475.1
Evidence: machine learning method evidence used in automatic assertion (ECO:0008004)

Complex: Predicted complex LYRM7-NDUFAB1
Complex Portal accession: CPX-18563